One subsystem of Path2Models BMID000000141976, a genome-scale metabolic model of Streptomyces flavogriseus (strain ATCC 33331 / DSM 40990 / IAF-45CD): 4 reactions and 15 genes.
The model assigns no subsystems; reactions are grouped by the KEGG pathway of their KEGG reaction, so a group may be only a fragment of its pathway. Arrows are two-way because the pipeline did not curate directions.

1. (3S)-3-hydroxyacyl-CoA hydro-lyase, EC 4.2.1.17
   H2O + 2,3-didehydroadipoyl-CoA <=> 3-hydroxyadipyl-CoA  (intracellular)
   Genes: Sfla_0227 or Sfla_2681 or Sfla_0678

2. (S)-3-hydroxyacyl-CoA:NAD+ oxidoreductase, EC 1.1.1.157, 1.1.1.35
   H(+) + NADH(2-) + 3-oxoadipyl-CoA(5-) <=> 3-hydroxyadipyl-CoA + NAD(+)  (intracellular)
   Genes: Sfla_0901 or Sfla_1133 or Sfla_1944 or Sfla_5247 or Sfla_0678 or MetaCyc_GI5Y_681_MONOMER or MetaCyc_GI5Y_905_MONOMER or MetaCyc_GI5Y_1138_MONOMER or MetaCyc_GI5Y_1223_MONOMER or MetaCyc_GI5Y_1958_MONOMER or MetaCyc_GI5Y_5325_MONOMER

3. cyclohexanol:NAD+ oxidoreductase, EC 1.1.1.1, 1.1.1.163, 1.1.1.243, 1.1.1.245, 1.1.1.90
   H(+) + NADH(2-) + cyclohexanone <=> cyclohexanol + NAD(+)  (intracellular)
   Genes: Sfla_6112

4. 6-oxohexanoate:NADP oxidoreductase, EC 1.2.1.4, 1.2.1.63
   H2O + NADP(+) + 6-oxohexanoate <=> 2 H(+) + adipate(2-) + NADPH  (intracellular)
   Genes: Sfla_4940

Subsystem: Caprolactam degradation